# RNA biosynthesis > transcriptional regulation > Homeobox  transcription factor superfamily > transcription factor (HD-ZIP IV)

Organism: Solanum lycopersicum
Source: MapMan bin assignment (MapMan store resource 539)

Genes assigned to this bin (45):
- CD2 (cutin deficient 2)
- LOC101246729 (homeobox-leucine zipper protein HDG11-like)
- LOC101248353 (homeobox-leucine zipper protein ROC8-like)
- LOC101250616 (homeobox-leucine zipper protein HDG5)
- LOC101253569 (homeobox-leucine zipper protein HDG11)
- LOC101254430 (homeobox-leucine zipper protein HDG8-like)
- LOC101256132 (homeobox-leucine zipper protein MERISTEM L1)
- LOC101259395 (homeobox-leucine zipper protein PROTODERMAL FACTOR 2)
- LOC101259739 (homeobox-leucine zipper protein HDG11-like)
- LOC101265103 (homeobox-leucine zipper protein ROC5)
- LOC101265216 (homeobox-leucine zipper protein GLABRA 2)
- LOC101265620 (homeobox-leucine zipper protein MERISTEM L1-like)
- LOC101266128 (homeobox-leucine zipper protein HDG1)
- LOC101268611 (homeobox-leucine zipper protein HDG11-like)
- Solyc04g025490
- Solyc04g025740
- Solyc05g015030
- Solyc06g035880
- Solyc06g035883
- Solyc06g035887
- Solyc06g050160
- Solyc07g026560
- Solyc07g026570
- Solyc07g037910
- Solyc07g041850
- Solyc08g062503
- Solyc08g062507
- Solyc08g062520
- Solyc09g057520
- Solyc09g057530
- Solyc09g057540
- Solyc09g058997
- Solyc09g060130
- Solyc09g060140
- Solyc09g060170
- Solyc09g066050
- Solyc09g066060
- Solyc09g066070
- Solyc10g006420
- Solyc10g018020
- Solyc10g018030
- Solyc11g022410
- Solyc11g022420
- Solyc11g022430
- Solyc12g005830

Identifier: 15.5.3.3
Parent bin: RNA biosynthesis > transcriptional regulation > Homeobox  transcription factor superfamily
